A KEGG organism pathway
Organism: Pseudomonas brenneri (Prokaryotes > Bacteria > other Gammaproteobacteria > Pseudomonas)
Projected from a reference pathway through KEGG orthologs, so not all of it need apply to this organism.

Reactions:
alpha-Aminopropiononitrile => Alanine. alpha-Aminopropiononitrile + 2 H2O <=> Alanine + Ammonia (R03542, EC 3.5.5.1). Catalysed by nitrilase: QDY63_18215.
gamma-Amino-gamma-cyanobutanoate => Glutamate. gamma-Amino-gamma-cyanobutanoate + 2 H2O <=> Glutamate + Ammonia (R01887, EC 3.5.5.1). Catalysed by nitrilase: QDY63_18215.
L-Asparagine => L-Aspartate. L-Asparagine + H2O <=> L-Aspartate + Ammonia (R00485, EC 3.5.1.1). Catalysed by L-asparaginase: QDY63_00535.
3-Cyano-L-alanine => gamma-Glutamyl-beta-cyanoalanine. 3-Cyano-L-alanine + L-Glutamate <=> gamma-Glutamyl-beta-cyanoalanine + H2O (R03970, EC 2.3.2.2). Catalysed by gamma-glutamyltranspeptidase / glutathione hydrolase: ggt (QDY63_05570), ggt (QDY63_13755).
3-Aminopropiononitrile => gamma-Glutamyl-beta-aminopropiononitrile. 3-Aminopropiononitrile + L-Glutamate <=> gamma-Glutamyl-beta-aminopropiononitrile + H2O (R03971, EC 2.3.2.2). Catalysed by gamma-glutamyltranspeptidase / glutathione hydrolase: ggt.
Dhurrin => (S)-4-Hydroxymandelonitrile. Dhurrin + H2O <=> (S)-4-Hydroxymandelonitrile + beta-D-Glucose (R10035, EC 3.2.1.21). Catalysed by beta-glucosidase: bglX (QDY63_07815).
Glycine <=> L-Serine. 5,10-Methylenetetrahydrofolate + Glycine + H2O <=> Tetrahydrofolate + L-Serine (R00945, EC 2.1.2.1). Catalysed by glycine hydroxymethyltransferase: glyA (QDY63_25480), QDY63_27585.
Prunasin => Mandelonitrile. Prunasin + H2O <=> Mandelonitrile + D-Glucose (R02558, EC 3.2.1.21). Catalysed by beta-glucosidase: bglX.
Amygdalin => Prunasin. Prunasin + D-Glucose <=> Amygdalin + H2O (R02985, EC 3.2.1.21). Catalysed by beta-glucosidase: bglX.
Lotaustralin => (2R)-2-Hydroxy-2-methylbutanenitrile. Lotaustralin + H2O <=> (2R)-2-Hydroxy-2-methylbutanenitrile + beta-D-Glucose (R10039, EC 3.2.1.21). Catalysed by beta-glucosidase: bglX.
Linamarin => Acetone cyanohydrin. Linamarin + H2O <=> Acetone cyanohydrin + beta-D-Glucose (R10040, EC 3.2.1.21). Catalysed by beta-glucosidase: bglX.

Name of this pathway: Cyanoamino acid metabolism - Pseudomonas brenneri
KEGG pathway pbre00460
Class: Metabolism > Metabolism of other amino acids
